Triacylglycerol degradation in Oryzias latipes

Class: Glycerolipid metabolism. Proteins placed by automatic annotation (unreviewed entries).

Member: triacylglycerol lipase (EC 3.1.1.3); hormone-sensitive lipase (EC 3.1.1.79). Genes: lipeb (A0A3B3H8M8)
  a triacylglycerol + H2O = a diacylglycerol + a fatty acid + H(+) [RHEA:12044]
  1-(9Z-octadecenoyl)-glycerol + H2O = glycerol + (9Z)-octadecenoate + H(+) [RHEA:38487]
  1,2,3-tri-(9Z-octadecenoyl)-glycerol + H2O = di-(9Z)-octadecenoylglycerol + (9Z)-octadecenoate + H(+) [RHEA:38575]
  1,2-di-(9Z-octadecenoyl)-glycerol + (9Z)-octadecenoate + H(+) = 1,2,3-tri-(9Z-octadecenoyl)-glycerol + H2O [RHEA:38379]
  2-(9Z-octadecenoyl)-glycerol + H2O = glycerol + (9Z)-octadecenoate + H(+) [RHEA:38491]
  2-(5Z,8Z,11Z,14Z-eicosatetraenoyl)-glycerol + H2O = glycerol + (5Z,8Z,11Z,14Z)-eicosatetraenoate + H(+) [RHEA:26132]
  all-trans-retinyl hexadecanoate + H2O = all-trans-retinol + hexadecanoate + H(+) [RHEA:13933]
  1,2-di-(9Z-octadecenoyl)-glycerol + H2O = (9Z-octadecenoyl)-glycerol + (9Z)-octadecenoate + H(+) [RHEA:38455]
  1-O-hexadecyl-2-acetyl-sn-glycerol + H2O = 1-O-hexadecyl-sn-glycerol + acetate + H(+) [RHEA:38563]
  1,3-di-(9Z-octadecenoyl)-glycerol + H2O = 1-(9Z-octadecenoyl)-glycerol + (9Z)-octadecenoate + H(+) [RHEA:39939]
  a diacylglycerol + H2O = a monoacylglycerol + a fatty acid + H(+) [RHEA:32731]
  cholesteryl (9Z-octadecenoate) + H2O = cholesterol + (9Z)-octadecenoate + H(+) [RHEA:33875]
  a monoacylglycerol + H2O = glycerol + a fatty acid + H(+) [RHEA:15245]
  2,3-di-(9Z)-octadecenoyl-sn-glycerol + H2O = 2-(9Z-octadecenoyl)-glycerol + (9Z)-octadecenoate + H(+) [RHEA:38383]
  1,2-di-(9Z-octadecenoyl)-glycerol + H2O = 2-(9Z-octadecenoyl)-glycerol + (9Z)-octadecenoate + H(+) [RHEA:38659]
  1,2-di-(9Z-octadecenoyl)-sn-glycerol + H2O = (9Z-octadecenoyl)-glycerol + (9Z)-octadecenoate + H(+) [RHEA:39935]
Member: triacylglycerol lipase (EC 3.1.1.3); hormone-sensitive lipase (EC 3.1.1.79). Genes: lipeb (A0A3B3IES8)
  a triacylglycerol + H2O = a diacylglycerol + a fatty acid + H(+) [RHEA:12044]
  1-(9Z-octadecenoyl)-glycerol + H2O = glycerol + (9Z)-octadecenoate + H(+) [RHEA:38487]
  1,2,3-tri-(9Z-octadecenoyl)-glycerol + H2O = di-(9Z)-octadecenoylglycerol + (9Z)-octadecenoate + H(+) [RHEA:38575]
  1,2-di-(9Z-octadecenoyl)-glycerol + (9Z)-octadecenoate + H(+) = 1,2,3-tri-(9Z-octadecenoyl)-glycerol + H2O [RHEA:38379]
  2-(9Z-octadecenoyl)-glycerol + H2O = glycerol + (9Z)-octadecenoate + H(+) [RHEA:38491]
  2-(5Z,8Z,11Z,14Z-eicosatetraenoyl)-glycerol + H2O = glycerol + (5Z,8Z,11Z,14Z)-eicosatetraenoate + H(+) [RHEA:26132]
  a monoacylglycerol + H2O = glycerol + a fatty acid + H(+) [RHEA:15245]
  all-trans-retinyl hexadecanoate + H2O = all-trans-retinol + hexadecanoate + H(+) [RHEA:13933]
  1,2-di-(9Z-octadecenoyl)-sn-glycerol + H2O = (9Z-octadecenoyl)-glycerol + (9Z)-octadecenoate + H(+) [RHEA:39935]
  cholesteryl (9Z-octadecenoate) + H2O = cholesterol + (9Z)-octadecenoate + H(+) [RHEA:33875]
  1,2-di-(9Z-octadecenoyl)-glycerol + H2O = (9Z-octadecenoyl)-glycerol + (9Z)-octadecenoate + H(+) [RHEA:38455]
  1-O-hexadecyl-2-acetyl-sn-glycerol + H2O = 1-O-hexadecyl-sn-glycerol + acetate + H(+) [RHEA:38563]
  a diacylglycerol + H2O = a monoacylglycerol + a fatty acid + H(+) [RHEA:32731]
  2,3-di-(9Z)-octadecenoyl-sn-glycerol + H2O = 2-(9Z-octadecenoyl)-glycerol + (9Z)-octadecenoate + H(+) [RHEA:38383]
  1,2-di-(9Z-octadecenoyl)-glycerol + H2O = 2-(9Z-octadecenoyl)-glycerol + (9Z)-octadecenoate + H(+) [RHEA:38659]
  1,3-di-(9Z-octadecenoyl)-glycerol + H2O = 1-(9Z-octadecenoyl)-glycerol + (9Z)-octadecenoate + H(+) [RHEA:39939]
Member: triacylglycerol lipase (EC 3.1.1.3); hormone-sensitive lipase (EC 3.1.1.79). Genes: lipeb (A0A3B3HKY3)
  a triacylglycerol + H2O = a diacylglycerol + a fatty acid + H(+) [RHEA:12044]
  1-(9Z-octadecenoyl)-glycerol + H2O = glycerol + (9Z)-octadecenoate + H(+) [RHEA:38487]
  1,2,3-tri-(9Z-octadecenoyl)-glycerol + H2O = di-(9Z)-octadecenoylglycerol + (9Z)-octadecenoate + H(+) [RHEA:38575]
  1,2-di-(9Z-octadecenoyl)-glycerol + (9Z)-octadecenoate + H(+) = 1,2,3-tri-(9Z-octadecenoyl)-glycerol + H2O [RHEA:38379]
  2-(9Z-octadecenoyl)-glycerol + H2O = glycerol + (9Z)-octadecenoate + H(+) [RHEA:38491]
  2-(5Z,8Z,11Z,14Z-eicosatetraenoyl)-glycerol + H2O = glycerol + (5Z,8Z,11Z,14Z)-eicosatetraenoate + H(+) [RHEA:26132]
  a diacylglycerol + H2O = a monoacylglycerol + a fatty acid + H(+) [RHEA:32731]
  1,2-di-(9Z-octadecenoyl)-glycerol + H2O = (9Z-octadecenoyl)-glycerol + (9Z)-octadecenoate + H(+) [RHEA:38455]
  1,2-di-(9Z-octadecenoyl)-sn-glycerol + H2O = (9Z-octadecenoyl)-glycerol + (9Z)-octadecenoate + H(+) [RHEA:39935]
  cholesteryl (9Z-octadecenoate) + H2O = cholesterol + (9Z)-octadecenoate + H(+) [RHEA:33875]
  2,3-di-(9Z)-octadecenoyl-sn-glycerol + H2O = 2-(9Z-octadecenoyl)-glycerol + (9Z)-octadecenoate + H(+) [RHEA:38383]
  1,2-di-(9Z-octadecenoyl)-glycerol + H2O = 2-(9Z-octadecenoyl)-glycerol + (9Z)-octadecenoate + H(+) [RHEA:38659]
  all-trans-retinyl hexadecanoate + H2O = all-trans-retinol + hexadecanoate + H(+) [RHEA:13933]
  1,3-di-(9Z-octadecenoyl)-glycerol + H2O = 1-(9Z-octadecenoyl)-glycerol + (9Z)-octadecenoate + H(+) [RHEA:39939]
  1-O-hexadecyl-2-acetyl-sn-glycerol + H2O = 1-O-hexadecyl-sn-glycerol + acetate + H(+) [RHEA:38563]
  a monoacylglycerol + H2O = glycerol + a fatty acid + H(+) [RHEA:15245]
Member: triacylglycerol lipase (EC 3.1.1.3); hormone-sensitive lipase (EC 3.1.1.79). Genes: lipeb (A0A3B3II60)
  a triacylglycerol + H2O = a diacylglycerol + a fatty acid + H(+) [RHEA:12044]
  1-(9Z-octadecenoyl)-glycerol + H2O = glycerol + (9Z)-octadecenoate + H(+) [RHEA:38487]
  1,2,3-tri-(9Z-octadecenoyl)-glycerol + H2O = di-(9Z)-octadecenoylglycerol + (9Z)-octadecenoate + H(+) [RHEA:38575]
  1,2-di-(9Z-octadecenoyl)-glycerol + (9Z)-octadecenoate + H(+) = 1,2,3-tri-(9Z-octadecenoyl)-glycerol + H2O [RHEA:38379]
  2-(9Z-octadecenoyl)-glycerol + H2O = glycerol + (9Z)-octadecenoate + H(+) [RHEA:38491]
  2-(5Z,8Z,11Z,14Z-eicosatetraenoyl)-glycerol + H2O = glycerol + (5Z,8Z,11Z,14Z)-eicosatetraenoate + H(+) [RHEA:26132]
  a diacylglycerol + H2O = a monoacylglycerol + a fatty acid + H(+) [RHEA:32731]
  1,2-di-(9Z-octadecenoyl)-glycerol + H2O = (9Z-octadecenoyl)-glycerol + (9Z)-octadecenoate + H(+) [RHEA:38455]
  1,3-di-(9Z-octadecenoyl)-glycerol + H2O = 1-(9Z-octadecenoyl)-glycerol + (9Z)-octadecenoate + H(+) [RHEA:39939]
  2,3-di-(9Z)-octadecenoyl-sn-glycerol + H2O = 2-(9Z-octadecenoyl)-glycerol + (9Z)-octadecenoate + H(+) [RHEA:38383]
  1,2-di-(9Z-octadecenoyl)-glycerol + H2O = 2-(9Z-octadecenoyl)-glycerol + (9Z)-octadecenoate + H(+) [RHEA:38659]
  1,2-di-(9Z-octadecenoyl)-sn-glycerol + H2O = (9Z-octadecenoyl)-glycerol + (9Z)-octadecenoate + H(+) [RHEA:39935]
  1-O-hexadecyl-2-acetyl-sn-glycerol + H2O = 1-O-hexadecyl-sn-glycerol + acetate + H(+) [RHEA:38563]
  all-trans-retinyl hexadecanoate + H2O = all-trans-retinol + hexadecanoate + H(+) [RHEA:13933]
  cholesteryl (9Z-octadecenoate) + H2O = cholesterol + (9Z)-octadecenoate + H(+) [RHEA:33875]
  a monoacylglycerol + H2O = glycerol + a fatty acid + H(+) [RHEA:15245]
Member: triacylglycerol lipase (EC 3.1.1.3); hormone-sensitive lipase (EC 3.1.1.79). Genes: lipeb (A0A3B3I9S6)
  a triacylglycerol + H2O = a diacylglycerol + a fatty acid + H(+) [RHEA:12044]
  1-(9Z-octadecenoyl)-glycerol + H2O = glycerol + (9Z)-octadecenoate + H(+) [RHEA:38487]
  1,2,3-tri-(9Z-octadecenoyl)-glycerol + H2O = di-(9Z)-octadecenoylglycerol + (9Z)-octadecenoate + H(+) [RHEA:38575]
  1,2-di-(9Z-octadecenoyl)-glycerol + (9Z)-octadecenoate + H(+) = 1,2,3-tri-(9Z-octadecenoyl)-glycerol + H2O [RHEA:38379]
  2-(9Z-octadecenoyl)-glycerol + H2O = glycerol + (9Z)-octadecenoate + H(+) [RHEA:38491]
  2-(5Z,8Z,11Z,14Z-eicosatetraenoyl)-glycerol + H2O = glycerol + (5Z,8Z,11Z,14Z)-eicosatetraenoate + H(+) [RHEA:26132]
  cholesteryl (9Z-octadecenoate) + H2O = cholesterol + (9Z)-octadecenoate + H(+) [RHEA:33875]
  1,2-di-(9Z-octadecenoyl)-sn-glycerol + H2O = (9Z-octadecenoyl)-glycerol + (9Z)-octadecenoate + H(+) [RHEA:39935]
  1-O-hexadecyl-2-acetyl-sn-glycerol + H2O = 1-O-hexadecyl-sn-glycerol + acetate + H(+) [RHEA:38563]
  1,3-di-(9Z-octadecenoyl)-glycerol + H2O = 1-(9Z-octadecenoyl)-glycerol + (9Z)-octadecenoate + H(+) [RHEA:39939]
  1,2-di-(9Z-octadecenoyl)-glycerol + H2O = (9Z-octadecenoyl)-glycerol + (9Z)-octadecenoate + H(+) [RHEA:38455]
  all-trans-retinyl hexadecanoate + H2O = all-trans-retinol + hexadecanoate + H(+) [RHEA:13933]
  a monoacylglycerol + H2O = glycerol + a fatty acid + H(+) [RHEA:15245]
  2,3-di-(9Z)-octadecenoyl-sn-glycerol + H2O = 2-(9Z-octadecenoyl)-glycerol + (9Z)-octadecenoate + H(+) [RHEA:38383]
  1,2-di-(9Z-octadecenoyl)-glycerol + H2O = 2-(9Z-octadecenoyl)-glycerol + (9Z)-octadecenoate + H(+) [RHEA:38659]
  a diacylglycerol + H2O = a monoacylglycerol + a fatty acid + H(+) [RHEA:32731]
Member: triacylglycerol lipase (EC 3.1.1.3); hormone-sensitive lipase (EC 3.1.1.79). Genes: lipea (H2LZB7), lipeb (H2MEH2)
  a triacylglycerol + H2O = a diacylglycerol + a fatty acid + H(+) [RHEA:12044]
  1-(9Z-octadecenoyl)-glycerol + H2O = glycerol + (9Z)-octadecenoate + H(+) [RHEA:38487]
  1,2,3-tri-(9Z-octadecenoyl)-glycerol + H2O = di-(9Z)-octadecenoylglycerol + (9Z)-octadecenoate + H(+) [RHEA:38575]
  1,2-di-(9Z-octadecenoyl)-glycerol + (9Z)-octadecenoate + H(+) = 1,2,3-tri-(9Z-octadecenoyl)-glycerol + H2O [RHEA:38379]
  2-(9Z-octadecenoyl)-glycerol + H2O = glycerol + (9Z)-octadecenoate + H(+) [RHEA:38491]
  2-(5Z,8Z,11Z,14Z-eicosatetraenoyl)-glycerol + H2O = glycerol + (5Z,8Z,11Z,14Z)-eicosatetraenoate + H(+) [RHEA:26132]
  cholesteryl (9Z-octadecenoate) + H2O = cholesterol + (9Z)-octadecenoate + H(+) [RHEA:33875]
  1,3-di-(9Z-octadecenoyl)-glycerol + H2O = 1-(9Z-octadecenoyl)-glycerol + (9Z)-octadecenoate + H(+) [RHEA:39939]
  1,2-di-(9Z-octadecenoyl)-sn-glycerol + H2O = (9Z-octadecenoyl)-glycerol + (9Z)-octadecenoate + H(+) [RHEA:39935]
  2,3-di-(9Z)-octadecenoyl-sn-glycerol + H2O = 2-(9Z-octadecenoyl)-glycerol + (9Z)-octadecenoate + H(+) [RHEA:38383]
  1,2-di-(9Z-octadecenoyl)-glycerol + H2O = 2-(9Z-octadecenoyl)-glycerol + (9Z)-octadecenoate + H(+) [RHEA:38659]
  1,2-di-(9Z-octadecenoyl)-glycerol + H2O = (9Z-octadecenoyl)-glycerol + (9Z)-octadecenoate + H(+) [RHEA:38455]
  1-O-hexadecyl-2-acetyl-sn-glycerol + H2O = 1-O-hexadecyl-sn-glycerol + acetate + H(+) [RHEA:38563]
  all-trans-retinyl hexadecanoate + H2O = all-trans-retinol + hexadecanoate + H(+) [RHEA:13933]
  a monoacylglycerol + H2O = glycerol + a fatty acid + H(+) [RHEA:15245]
  a diacylglycerol + H2O = a monoacylglycerol + a fatty acid + H(+) [RHEA:32731]
Member: triacylglycerol lipase (EC 3.1.1.3); hormone-sensitive lipase (EC 3.1.1.79). Genes: lipeb (A0A3B3IK45)
  a triacylglycerol + H2O = a diacylglycerol + a fatty acid + H(+) [RHEA:12044]
  1-(9Z-octadecenoyl)-glycerol + H2O = glycerol + (9Z)-octadecenoate + H(+) [RHEA:38487]
  1,2,3-tri-(9Z-octadecenoyl)-glycerol + H2O = di-(9Z)-octadecenoylglycerol + (9Z)-octadecenoate + H(+) [RHEA:38575]
  1,2-di-(9Z-octadecenoyl)-glycerol + (9Z)-octadecenoate + H(+) = 1,2,3-tri-(9Z-octadecenoyl)-glycerol + H2O [RHEA:38379]
  2-(9Z-octadecenoyl)-glycerol + H2O = glycerol + (9Z)-octadecenoate + H(+) [RHEA:38491]
  2-(5Z,8Z,11Z,14Z-eicosatetraenoyl)-glycerol + H2O = glycerol + (5Z,8Z,11Z,14Z)-eicosatetraenoate + H(+) [RHEA:26132]
  1,2-di-(9Z-octadecenoyl)-glycerol + H2O = (9Z-octadecenoyl)-glycerol + (9Z)-octadecenoate + H(+) [RHEA:38455]
  a diacylglycerol + H2O = a monoacylglycerol + a fatty acid + H(+) [RHEA:32731]
  1,2-di-(9Z-octadecenoyl)-sn-glycerol + H2O = (9Z-octadecenoyl)-glycerol + (9Z)-octadecenoate + H(+) [RHEA:39935]
  all-trans-retinyl hexadecanoate + H2O = all-trans-retinol + hexadecanoate + H(+) [RHEA:13933]
  cholesteryl (9Z-octadecenoate) + H2O = cholesterol + (9Z)-octadecenoate + H(+) [RHEA:33875]
  1,3-di-(9Z-octadecenoyl)-glycerol + H2O = 1-(9Z-octadecenoyl)-glycerol + (9Z)-octadecenoate + H(+) [RHEA:39939]
  2,3-di-(9Z)-octadecenoyl-sn-glycerol + H2O = 2-(9Z-octadecenoyl)-glycerol + (9Z)-octadecenoate + H(+) [RHEA:38383]
  1,2-di-(9Z-octadecenoyl)-glycerol + H2O = 2-(9Z-octadecenoyl)-glycerol + (9Z)-octadecenoate + H(+) [RHEA:38659]
  1-O-hexadecyl-2-acetyl-sn-glycerol + H2O = 1-O-hexadecyl-sn-glycerol + acetate + H(+) [RHEA:38563]
  a monoacylglycerol + H2O = glycerol + a fatty acid + H(+) [RHEA:15245]
Member: triacylglycerol lipase (EC 3.1.1.3); hormone-sensitive lipase (EC 3.1.1.79). Genes: lipeb (A0A3B3HXB4)
  a triacylglycerol + H2O = a diacylglycerol + a fatty acid + H(+) [RHEA:12044]
  1-(9Z-octadecenoyl)-glycerol + H2O = glycerol + (9Z)-octadecenoate + H(+) [RHEA:38487]
  1,2,3-tri-(9Z-octadecenoyl)-glycerol + H2O = di-(9Z)-octadecenoylglycerol + (9Z)-octadecenoate + H(+) [RHEA:38575]
  2-(9Z-octadecenoyl)-glycerol + H2O = glycerol + (9Z)-octadecenoate + H(+) [RHEA:38491]
  1,2-di-(9Z-octadecenoyl)-glycerol + (9Z)-octadecenoate + H(+) = 1,2,3-tri-(9Z-octadecenoyl)-glycerol + H2O [RHEA:38379]
  2-(5Z,8Z,11Z,14Z-eicosatetraenoyl)-glycerol + H2O = glycerol + (5Z,8Z,11Z,14Z)-eicosatetraenoate + H(+) [RHEA:26132]
  a monoacylglycerol + H2O = glycerol + a fatty acid + H(+) [RHEA:15245]
  2,3-di-(9Z)-octadecenoyl-sn-glycerol + H2O = 2-(9Z-octadecenoyl)-glycerol + (9Z)-octadecenoate + H(+) [RHEA:38383]
  1,2-di-(9Z-octadecenoyl)-glycerol + H2O = 2-(9Z-octadecenoyl)-glycerol + (9Z)-octadecenoate + H(+) [RHEA:38659]
  1,2-di-(9Z-octadecenoyl)-sn-glycerol + H2O = (9Z-octadecenoyl)-glycerol + (9Z)-octadecenoate + H(+) [RHEA:39935]
  1-O-hexadecyl-2-acetyl-sn-glycerol + H2O = 1-O-hexadecyl-sn-glycerol + acetate + H(+) [RHEA:38563]
  cholesteryl (9Z-octadecenoate) + H2O = cholesterol + (9Z)-octadecenoate + H(+) [RHEA:33875]
  all-trans-retinyl hexadecanoate + H2O = all-trans-retinol + hexadecanoate + H(+) [RHEA:13933]
  1,3-di-(9Z-octadecenoyl)-glycerol + H2O = 1-(9Z-octadecenoyl)-glycerol + (9Z)-octadecenoate + H(+) [RHEA:39939]
  1,2-di-(9Z-octadecenoyl)-glycerol + H2O = (9Z-octadecenoyl)-glycerol + (9Z)-octadecenoate + H(+) [RHEA:38455]
  a diacylglycerol + H2O = a monoacylglycerol + a fatty acid + H(+) [RHEA:32731]
Member: triacylglycerol lipase (EC 3.1.1.3); hormone-sensitive lipase (EC 3.1.1.79). Genes: lipeb (A0A3B3IEF2)
  a triacylglycerol + H2O = a diacylglycerol + a fatty acid + H(+) [RHEA:12044]
  1-(9Z-octadecenoyl)-glycerol + H2O = glycerol + (9Z)-octadecenoate + H(+) [RHEA:38487]
  1,2,3-tri-(9Z-octadecenoyl)-glycerol + H2O = di-(9Z)-octadecenoylglycerol + (9Z)-octadecenoate + H(+) [RHEA:38575]
  2-(9Z-octadecenoyl)-glycerol + H2O = glycerol + (9Z)-octadecenoate + H(+) [RHEA:38491]
  1,2-di-(9Z-octadecenoyl)-glycerol + (9Z)-octadecenoate + H(+) = 1,2,3-tri-(9Z-octadecenoyl)-glycerol + H2O [RHEA:38379]
  2-(5Z,8Z,11Z,14Z-eicosatetraenoyl)-glycerol + H2O = glycerol + (5Z,8Z,11Z,14Z)-eicosatetraenoate + H(+) [RHEA:26132]
  a monoacylglycerol + H2O = glycerol + a fatty acid + H(+) [RHEA:15245]
  1,3-di-(9Z-octadecenoyl)-glycerol + H2O = 1-(9Z-octadecenoyl)-glycerol + (9Z)-octadecenoate + H(+) [RHEA:39939]
  2,3-di-(9Z)-octadecenoyl-sn-glycerol + H2O = 2-(9Z-octadecenoyl)-glycerol + (9Z)-octadecenoate + H(+) [RHEA:38383]
  1,2-di-(9Z-octadecenoyl)-glycerol + H2O = 2-(9Z-octadecenoyl)-glycerol + (9Z)-octadecenoate + H(+) [RHEA:38659]
  cholesteryl (9Z-octadecenoate) + H2O = cholesterol + (9Z)-octadecenoate + H(+) [RHEA:33875]
  1-O-hexadecyl-2-acetyl-sn-glycerol + H2O = 1-O-hexadecyl-sn-glycerol + acetate + H(+) [RHEA:38563]
  all-trans-retinyl hexadecanoate + H2O = all-trans-retinol + hexadecanoate + H(+) [RHEA:13933]
  1,2-di-(9Z-octadecenoyl)-glycerol + H2O = (9Z-octadecenoyl)-glycerol + (9Z)-octadecenoate + H(+) [RHEA:38455]
  1,2-di-(9Z-octadecenoyl)-sn-glycerol + H2O = (9Z-octadecenoyl)-glycerol + (9Z)-octadecenoate + H(+) [RHEA:39935]
  a diacylglycerol + H2O = a monoacylglycerol + a fatty acid + H(+) [RHEA:32731]
Member: triacylglycerol lipase (EC 3.1.1.3); hormone-sensitive lipase (EC 3.1.1.79). Genes: lipeb (A0A3B3I604)
  a triacylglycerol + H2O = a diacylglycerol + a fatty acid + H(+) [RHEA:12044]
  1-(9Z-octadecenoyl)-glycerol + H2O = glycerol + (9Z)-octadecenoate + H(+) [RHEA:38487]
  1,2,3-tri-(9Z-octadecenoyl)-glycerol + H2O = di-(9Z)-octadecenoylglycerol + (9Z)-octadecenoate + H(+) [RHEA:38575]
  2-(9Z-octadecenoyl)-glycerol + H2O = glycerol + (9Z)-octadecenoate + H(+) [RHEA:38491]
  1,2-di-(9Z-octadecenoyl)-glycerol + (9Z)-octadecenoate + H(+) = 1,2,3-tri-(9Z-octadecenoyl)-glycerol + H2O [RHEA:38379]
  2-(5Z,8Z,11Z,14Z-eicosatetraenoyl)-glycerol + H2O = glycerol + (5Z,8Z,11Z,14Z)-eicosatetraenoate + H(+) [RHEA:26132]
  1,3-di-(9Z-octadecenoyl)-glycerol + H2O = 1-(9Z-octadecenoyl)-glycerol + (9Z)-octadecenoate + H(+) [RHEA:39939]
  1,2-di-(9Z-octadecenoyl)-glycerol + H2O = (9Z-octadecenoyl)-glycerol + (9Z)-octadecenoate + H(+) [RHEA:38455]
  a diacylglycerol + H2O = a monoacylglycerol + a fatty acid + H(+) [RHEA:32731]
  2,3-di-(9Z)-octadecenoyl-sn-glycerol + H2O = 2-(9Z-octadecenoyl)-glycerol + (9Z)-octadecenoate + H(+) [RHEA:38383]
  1,2-di-(9Z-octadecenoyl)-glycerol + H2O = 2-(9Z-octadecenoyl)-glycerol + (9Z)-octadecenoate + H(+) [RHEA:38659]
  1,2-di-(9Z-octadecenoyl)-sn-glycerol + H2O = (9Z-octadecenoyl)-glycerol + (9Z)-octadecenoate + H(+) [RHEA:39935]
  all-trans-retinyl hexadecanoate + H2O = all-trans-retinol + hexadecanoate + H(+) [RHEA:13933]
  1-O-hexadecyl-2-acetyl-sn-glycerol + H2O = 1-O-hexadecyl-sn-glycerol + acetate + H(+) [RHEA:38563]
  a monoacylglycerol + H2O = glycerol + a fatty acid + H(+) [RHEA:15245]
  cholesteryl (9Z-octadecenoate) + H2O = cholesterol + (9Z)-octadecenoate + H(+) [RHEA:33875]
